Organism: Homo sapiens
Modification: phosphorylation
Evidence: text mining, prediction, high-throughput screens or automatic expansion of pathway diagrams; not curated as such by hand; the effect may be indirect

Proteins and sites reported downstream:
- CDH5: Ser665 [REACH; PMID 26668327]

Upstream protein: EPS8
Protein name: Epidermal growth factor receptor kinase substrate 8